A KEGG organism pathway
Organism: Capra hircus (goat) (Eukaryotes > Animals > Mammals > Artiodactyla)
The steps and any description are KEGG's general ones. This genome's genes are matched to them by orthology.

Genes
DPP4 (102184205): dipeptidyl peptidase 4 isoform X1 [K01278; EC 3.4.14.5]
EGFR (102172767): epidermal growth factor receptor [K04361; EC 2.7.10.1]
CLDN4 (102170379): claudin-4 [K06087]
CLDN2 (102172421): claudin-2 [K06087]
CLDN23 (102173066): claudin-23 [K06087]
CLDN10 (102174403): claudin-10 isoform X1 [K06087]
CLDN12 (102175266): claudin-12 [K06087]
CLDN20 (102176608): claudin-20 [K06087]
CLDN19 (102177119): claudin-19 [K06087]
CLDN11 (102177753): claudin-11 [K06087]
CLDN15 (102178033): claudin-15 isoform X1 [K06087]
CLDN3 (102178787): claudin-3 [K06087]
CLDN14 (102179140): claudin-14 [K06087]
CLDN25 (102179399): putative claudin-25 [K06087]
CLDN8 (102182828): claudin-8 [K06087]
CLDN17 (102183102): claudin-17 [K06087]
102186369: claudin [K06087]
CLDN24 (102186657): claudin [K06087]
CLDN6 (102187730): claudin-6 [K06087]
CLDN9 (102188006): claudin-9 [K06087]
CLDN18 (102188714): claudin-18 isoform X2 [K06087]
CLDN7 (102188896): claudin-7 [K06087]
CLDN16 (102189431): LOW QUALITY PROTEIN: claudin-16 [K06087]
CLDN1 (102189710): claudin-1 [K06087]
CLDN34 (108634307): claudin-34 [K06087]
CLDN5 (108634709): claudin-5 [K06087]
OCLN (102185782): occludin isoform X1 [K06088]
HSPG2 (102188640): basement membrane-specific heparan sulfate proteoglycan core protein [K06255]
CD9 (100860808): CD9 antigen [K06460]
CD63 (102178984): CD63 antigen [K06497]
CD81 (100860811): CD81 antigen [K06508]
LAMP1 (102175491): lysosome-associated membrane glycoprotein 1 [K06528]
LAMP2 (102189841): lysosome-associated membrane glycoprotein 2 isoform X1 [K06528]
EPCAM (102181044): epithelial cell adhesion molecule [K06737]
TSG101 (100861362): tumor susceptibility gene 101 protein [K12183]
CHMP4B (102173581): charged multivesicular body protein 4b [K12194]
CHMP4A (102189213): LOW QUALITY PROTEIN: charged multivesicular body protein 4a [K12194]
VPS4A (102182624): vacuolar protein sorting-associated protein 4A isoform X1 [K12196]
VPS4B (102184021): vacuolar protein sorting-associated protein 4B [K12196]
CHMP1B (102171677): charged multivesicular body protein 1b [K12197]
CHMP1A (102179508): charged multivesicular body protein 1a [K12197]
PDCD6IP (102180436): programmed cell death 6-interacting protein [K12200]
LDLR (102186579): low-density lipoprotein receptor [K12473]
SCARB1 (102178475): scavenger receptor class B member 1 isoform X1 [K13885]
SLC10A1 (102177168): sodium/bile acid cotransporter [K14341]
CHMP7 (102177061): charged multivesicular body protein 7 [K15053]
IST1 (102177184): vacuolar protein sorting-associated protein IST1 [K19476]
TGOLN2 (102172070): trans-Golgi network integral membrane protein 2 [K27870]

This pathway is Virion - Hepatitis viruses - Capra hircus (goat).
KEGG pathway chx03272
Class: Genetic Information Processing > Information processing in viruses
